Pyruvate fermentation in Mariprofundus ferrooxydans PV-1

Class: Fermentation. Proteins placed by automatic annotation (unreviewed entries).

Sub-pathway: formate from pyruvate
Step 1 of 1: formate C-acetyltransferase (EC 2.3.1.54). Genes: SPV1_05188 (Q0F2V3)
  formate + acetyl-CoA = pyruvate + CoA [RHEA:11844]
